Protein biosynthesis > mRNA quality control > Exon Junction complex (EJC) > peripheral components
Physcomitrium patens, MapMan bin assignment (PLAZA 5.0)

Identifier: 17.3.1.2
Parent bin: Protein biosynthesis > mRNA quality control > Exon Junction complex (EJC)
Child terms with annotated genes: Protein biosynthesis > mRNA quality control > Exon Junction complex (EJC) > peripheral components > component RNPS1 (2); Protein biosynthesis > mRNA quality control > Exon Junction complex (EJC) > peripheral components > component SRm160 (3); Protein biosynthesis > mRNA quality control > Exon Junction complex (EJC) > peripheral components > component PYM (1); Protein biosynthesis > mRNA quality control > Exon Junction complex (EJC) > peripheral components > component ACINUS (3); Protein biosynthesis > mRNA quality control > Exon Junction complex (EJC) > peripheral components > component PININ (2)

Protein biosynthesis > mRNA quality control > Exon Junction complex (EJC) > peripheral components > component RNPS1 (2):
LOC112285607, LOC112289936

Protein biosynthesis > mRNA quality control > Exon Junction complex (EJC) > peripheral components > component SRm160 (3):
Pp3c3_30241, Pp3c10_18390, Pp3c3_30240

Protein biosynthesis > mRNA quality control > Exon Junction complex (EJC) > peripheral components > component PYM (1):
LOC112281490

Protein biosynthesis > mRNA quality control > Exon Junction complex (EJC) > peripheral components > component ACINUS (3):
- LOC112286216 (uncharacterized LOC112286216)
- Pp3c15_22110
- Pp3c15_22112

Protein biosynthesis > mRNA quality control > Exon Junction complex (EJC) > peripheral components > component PININ (2):
LOC112291065, LOC112294887
